A KEGG organism pathway
Organism: Pseudomonas imrae (Prokaryotes > Bacteria > other Gammaproteobacteria > Pseudomonas)
Derived from the reference map by orthology, which does not show that the pathway is active here.
Only part of this genome's gene assignments is listed here.

## Reactions
- L-Methionine => S-Adenosyl-L-methionine. Orthophosphate + Diphosphate + S-Adenosyl-L-methionine <=> ATP + L-Methionine + H2O (R00177, EC 2.5.1.6). Catalysed by S-adenosylmethionine synthetase: metK (OQ460_23705).
- cis-beta-D-Glucosyl-2-hydroxycinnamate => cis-2-Hydroxycinnamate. cis-beta-D-Glucosyl-2-hydroxycinnamate + H2O <=> cis-2-Hydroxycinnamate + D-Glucose (R04998, EC 3.2.1.21). Catalysed by beta-glucosidase: bglX (OQ460_18890).

This pathway is Biosynthesis of various plant secondary metabolites - Pseudomonas imrae.
KEGG pathway pim00999
Class: Metabolism > Biosynthesis of other secondary metabolites
